Organism: Capsicum annuum
Source: CannuumCyc enzyme list, placed on PMN pathways by enzyme name (computationally predicted pathway/genome database)

Reactions in order:
1. L-tyrosine + H+ => tyramine + CO2 (EC 4.1.1.28, 4.1.1.25)
   enzyme: tyrosine decarboxylase, encoded by CA00g75820
2. tyramine + dioxygen + H2O => (4-hydroxyphenyl)acetaldehyde + ammonium + hydrogen peroxide (EC 1.4.3.4)
   no enzyme is linked to this step in the database
3. H+ + (4-hydroxyphenyl)acetaldehyde + NADH => 4-tyrosol + NAD+ (EC 1.1.1.1)
   no enzyme is linked to this step in the database
4. 4-tyrosol + UDP-α-D-glucose => salidroside + UDP + H+
   enzyme: tyrosol UDP-glucosyltransferase, encoded by CA03g28220, CA03g28260

Genes (3): CA00g75820, CA03g28220, CA03g28260

The pathway described above is: salidroside biosynthesis

Identifier: PWY-6802
Pathway class: Secondary Metabolite Biosynthesis
Evidence in the reference record: computational

Summary (from the reference record of this pathway):
salidroside is an important pharmaceutical compound isolated from Rhodiola species. These species are mainly found in alpine regions of Asia and Scandinavia. salidroside is an adaptogen with medicinal properties such as anti-fatigue, anti-senescence and anti-radiation effects. Natural habitats are limiting for its continuous supply and the cultivation of this plant requires 4-5 years, therefore, alternate ways to produce salidroside have been explored using in vitro studies. salidroside is a phenylethanoid glycoside and is derived from phenylalanine or L-tyrosine. Over expression of PAL gene did not increase salidroside production as shown in this study [PMID 18426479]. salidroside production, using Rhodiola sachalinensis hairy roots induced by Agrobacterium rhizogenes gave promising yields. The optimal concentration of the precursors; tyrosol, phenylalanine and L-tyrosine along with elicitor concentration was established in this study [PMID 17329834]. salidroside is mainly found in the roots. The glycosylation of tyrosol is the final step of the biosynthesis of salidroside, the glycosyltransferases responsible for salidroside biosynthesis have been isolated [PMID 21497865] and [PMID 17333022]. The biosynthesis of tyrosol was worked out latter; its precursor was thought to be tyramine, which is synthesized from L-tyrosine. The isolation and over expression of a tyrosine decarboxylase resulted in the increase in tyrosol and salidroside production, indicating its role in the biosynthesis of salidroside [PMID 21538102]. Further, in this study [PMID 15227984] it has been shown that red light promotes salidroside production but decreases the plant biomass.
